FAD biosynthesis in Tenuibacillus multivorans

Class: Cofactor biosynthesis. Proteins placed by automatic annotation (unreviewed entries).

Sub-pathway: FAD from FMN
Step 1 of 1: FAD synthase (EC 2.7.7.2); riboflavin kinase (EC 2.7.1.26). Genes: SAMN05216498_1124 (A0A1G9XV44)
  FMN + ATP + H(+) = FAD + diphosphate [RHEA:17237]
  riboflavin + ATP = FMN + ADP + H(+) [RHEA:14357]
